Organism: Aspergillus sclerotialis. Proteins placed by automatic annotation (unreviewed entries).

Sub-pathway: (S)-dihydroorotate from bicarbonate
Step 2 of 3: aspartate carbamoyltransferase (EC 2.1.3.2); carbamoyl-phosphate synthase (glutamine-hydrolyzing) (EC 6.3.5.5); carbamoyl-phosphate synthase (ammonia) (EC 6.3.4.16). Genes: PHISCL_06947 (A0A3A2ZCR3)
  carbamoyl phosphate + L-aspartate = N-carbamoyl-L-aspartate + phosphate + H(+) [RHEA:20013]
  hydrogencarbonate + L-glutamine + 2 ATP + H2O = carbamoyl phosphate + L-glutamate + 2 ADP + phosphate + 2 H(+) [RHEA:18633]
  hydrogencarbonate + NH4(+) + 2 ATP = carbamoyl phosphate + 2 ADP + phosphate + 2 H(+) [RHEA:18029]

Sub-pathway: UMP from orotate
Step 1 of 2: orotate phosphoribosyltransferase (EC 2.4.2.10). Genes: PHISCL_05325 (A0A3A2ZLT7)
  orotidine 5'-phosphate + diphosphate = orotate + 5-phospho-alpha-D-ribose 1-diphosphate [RHEA:10380]
Step 2 of 2: orotidine-5'-phosphate decarboxylase (EC 4.1.1.23). Genes: PHISCL_01418 (A0A3A2ZU68)
  orotidine 5'-phosphate + H(+) = UMP + CO2 [RHEA:11596]

Not placed at a step:
Other members. Genes: PHISCL_09677 (A0A3A2Z4I8)

Pathway: UMP biosynthesis via de novo pathway (pyrimidine metabolism) in Aspergillus sclerotialis.
